# Carbohydrate metabolism > nucleotide sugar biosynthesis > nucleotide rhamnose biosynthesis

Organism: Lupinus albus
Source: MapMan bin assignment (PLAZA 5.0)

Carbohydrate metabolism > nucleotide sugar biosynthesis > nucleotide rhamnose biosynthesis > UDP-L-rhamnose synthase (RHM) (5):
Lalb_Chr14g0362291, Lalb_Chr19g0133701, Lalb_Chr03g0031331, Lalb_Chr01g0016291, Lalb_Chr25g0285631

Carbohydrate metabolism > nucleotide sugar biosynthesis > nucleotide rhamnose biosynthesis > dTDP-rhamnose synthase (NRS-ER) (1):
- Lalb_Chr09g0324721

Identifier: 3.13.6
Parent bin: Carbohydrate metabolism > nucleotide sugar biosynthesis
Child terms with annotated genes: Carbohydrate metabolism > nucleotide sugar biosynthesis > nucleotide rhamnose biosynthesis > UDP-L-rhamnose synthase (RHM) (5); Carbohydrate metabolism > nucleotide sugar biosynthesis > nucleotide rhamnose biosynthesis > dTDP-rhamnose synthase (NRS-ER) (1)
